Organism: Tautonia sociabilis. Proteins placed by automatic annotation (unreviewed entries).

Sub-pathway: (R)-pantoate from 3-methyl-2-oxobutanoate
Step 1 of 2: 3-methyl-2-oxobutanoate hydroxymethyltransferase (EC 2.1.2.11). Genes: panB (TsocGM_08975, A0A432MLP7)
  (6R)-5,10-methylene-5,6,7,8-tetrahydrofolate + 3-methyl-2-oxobutanoate + H2O = 2-dehydropantoate + (6S)-5,6,7,8-tetrahydrofolate [RHEA:11824]

Sub-pathway: beta-alanine from L-aspartate
Step 1 of 1: aspartate 1-decarboxylase (EC 4.1.1.11). Genes: panD (TsocGM_03405, A0A432MQ30)
  L-aspartate + H(+) = beta-alanine + CO2 [RHEA:19497]

Sub-pathway: (R)-pantothenate from (R)-pantoate and beta-alanine
Step 1 of 1: pantoate--beta-alanine ligase (AMP-forming) (EC 6.3.2.1). Genes: panC (TsocGM_03410, A0A432MQ26)
  (R)-pantoate + beta-alanine + ATP = (R)-pantothenate + AMP + diphosphate + H(+) [RHEA:10912]

Pathway: (R)-pantothenate biosynthesis (cofactor biosynthesis) in Tautonia sociabilis.
